Organism: Solanum lycopersicum
Source: MapMan bin assignment (MapMan store resource 539)

Cargo-receptor (2):
LOC543864 LOC101251822

Cargo-receptor docking complex (3):
- LOC101253196 (peroxisomal membrane protein PEX14)
- LOC101246234 (peroxisomal membrane protein PEX14)
- LOC101254098 (peroxisomal membrane protein 13)

Receptor monoubiquitination (3):
- LOC101252586 (peroxisome biogenesis protein 12)
- LOC101245922 (peroxisome biogenesis protein 22)
- LOC101249659 (peroxisome biogenesis protein 22)

Receptor polyubiquitination (3):
LOC101251298, Solyc04g080930, Solyc08g061880

Receptor export (4):
LOC101257874, LOC101250222, LOC101257740, Solyc04g057960

MapMan bin: Protein translocation > peroxisome > importomer translocation system
Identifier: 23.4.1
Parent bin: Protein translocation > peroxisome
Child terms with annotated genes: Protein translocation > peroxisome > importomer translocation system > cargo-receptor system (2); Protein translocation > peroxisome > importomer translocation system > cargo-receptor docking complex (3); Protein translocation > peroxisome > importomer translocation system > receptor monoubiquitination system (3); Protein translocation > peroxisome > importomer translocation system > receptor polyubiquitination system (3); Protein translocation > peroxisome > importomer translocation system > receptor export system (4)
